PpGpp biosynthesis in Corynebacterium comes

Class: Purine metabolism. Proteins placed by automatic annotation (unreviewed entries).

Sub-pathway: ppGpp from GTP
Step 1 of 2: GTP diphosphokinase (EC 2.7.6.5). Genes: relA (CETAM_07385, A0A6B8WDA3)
  GTP + ATP = guanosine 3'-diphosphate 5'-triphosphate + AMP [RHEA:22088]
